One subsystem of Frankia_sp._Ccl3_SEED_model (yw595/SEED), a genome-scale metabolic model of Frankia sp.: 20 reactions and 23 genes.

- GTP + L-Aspartate + IMP → Phosphate + GDP + 2 H+ + Adenylosuccinate in the cytosol. IMP:L-aspartate ligase (GDP-forming) (EC 6.3.4.4), encoded by peg.4319.
- Adenylosuccinate ⇌ AMP + Fumarate in the cytosol. N6-(1,2-Dicarboxyethyl)AMP AMP-lyase (EC 4.3.2.2), encoded by peg.4323.
- H2O + dGTP ⇌ H+ + Deoxyguanosine + Triphosphate in the cytosol. dGTP triphosphohydrolase (EC 3.1.5.1), encoded by peg.1264.
- ATP + dAMP ⇌ ADP + dADP in the cytosol. ATP:AMP phosphotransferase (EC 2.7.4.3), encoded by (peg.2511) or (peg.2973) or (peg.3842) or (peg.592).
- H2O + H+ + Deoxyadenosine → NH3 + Deoxyinosine in the cytosol. Deoxyadenosine aminohydrolase (EC 3.5.4.4), encoded by (peg.1751) or (peg.2354) or (peg.4409) or (peg.523) or (peg.675).
- Phosphate + H+ + Deoxyinosine ⇌ HYXN + deoxyribose-1-phosphate in the cytosol. Deoxyinosine:orthophosphate ribosyltransferase (EC 2.4.2.4), encoded by peg.680.
- Phosphate + H+ + Inosine ⇌ HYXN + Ribose 1-phosphate in the cytosol. inosine:orthophosphate ribosyltransferase (EC 2.4.2.15), encoded by peg.680.
- Phosphate + H+ + Adenosine ⇌ Adenine + Ribose 1-phosphate in the cytosol. Adenosine:orthophosphate ribosyltransferase (EC 2.4.2.1), encoded by peg.680.
- H2O + H+ + Adenine → NH3 + HYXN in the cytosol. Adenine aminohydrolase (EC 3.5.4.2), encoded by peg.824.
- PRPP + Adenine → PPi + AMP in the cytosol. AMP:pyrophosphate phosphoribosyltransferase (EC 2.4.2.8), encoded by peg.1357.
- Phosphate + H+ + Xanthosine ⇌ XAN + Ribose 1-phosphate in the cytosol. Xanthosine:orthophosphate ribosyltransferase (EC 2.4.2.-, 2.4.2.1), encoded by peg.680.
- PRPP + XAN → PPi + XMP in the cytosol. XMP:pyrophosphate phosphoribosyltransferase (EC 2.4.2.8), encoded by peg.1732.
- H2O + ATP + L-Glutamine + XMP → PPi + AMP + L-Glutamate + H+ + GMP in the cytosol. Xanthosine-5'-phosphate:L-glutamine amido-ligase (AMP-forming) (EC 6.3.5.2), encoded by peg.634.
- H2O + NAD + IMP ⇌ NADH + H+ + XMP in the cytosol. IMP:NAD+ oxidoreductase (EC 1.1.1.205), encoded by (peg.1733) or (peg.3587) or (peg.625 and peg.626).
- Phosphate + H+ + Guanosine ⇌ Guanine + Ribose 1-phosphate in the cytosol. guanosine:orthophosphate ribosyltransferase (EC 2.4.2.15), encoded by peg.680.
- PRPP + Guanine → PPi + GMP in the cytosol. GMP:pyrophosphate phosphoribosyltransferase (EC 2.4.2.7), encoded by peg.1732.
- ATP + Adenosine ⇌ ADP + AMP in the cytosol. ATP:adenosine 5'-phosphotransferase (EC 2.7.1.74), encoded by peg.3082.
- H2O + H+ + Adenosine → NH3 + Inosine in the cytosol. Adenosine aminohydrolase (EC 3.5.4.4), encoded by (peg.1751) or (peg.2354) or (peg.4409) or (peg.523) or (peg.675).
- ATP + AMP ⇌ 2 ADP in the cytosol. ATP:AMP phosphotransferase (EC 2.7.4.3), encoded by (peg.2511) or (peg.2973) or (peg.3842) or (peg.592).
- ATP + GDP ⇌ ADP + GTP in the cytosol. ATP:nucleoside-diphosphate phosphatransferase (EC 2.7.4.6), encoded by peg.1193.

Genes: peg.4319, peg.680, peg.634, peg.4323, peg.1264, peg.2511, peg.2973, peg.3842, peg.592, peg.1751, peg.2354, peg.4409, peg.523, peg.675, peg.1733, peg.3587, peg.625, peg.626, peg.824, peg.3082, peg.1732, peg.1193, peg.1357

Subsystem: Purine conversions